Organism: Zasmidium cellare ATCC 36951. Proteins placed by automatic annotation (unreviewed entries).

Member: purine-nucleoside phosphorylase (EC 2.4.2.1). Genes: M409DRAFT_70726 (A0A6A6BYF9)
  a purine D-ribonucleoside + phosphate = a purine nucleobase + alpha-D-ribose 1-phosphate [RHEA:19805]

Pathway: purine nucleoside salvage (purine metabolism) in Zasmidium cellare ATCC 36951.
